Target: Mtcl3
Organism: Mus musculus (translated from human by orthology)
Identifier: Q6NZL0
Protein name: Microtubule cross-linking factor 3

Regulation collected from pathway and interaction resources:
1. Ar (Androgen receptor) regulates transcription of Mtcl3 [HTRIdb; PMID 20610535]
2. E2f4 (Transcription factor E2F4) regulates transcription of Mtcl3 [HTRIdb; PMID 17531812]
3. Foxp3 (Forkhead box protein P3) regulates transcription of Mtcl3 [HTRIdb; PMID 20554955]